Organism: Enterocloster clostridioformis. Proteins placed by automatic annotation (unreviewed entries).

Sub-pathway: CoA from (R)-pantothenate
Step 1 of 5: pantothenate kinase (EC 2.7.1.33). Genes: coaX (NCTC11224_01610, A0A174GLV6)
  (R)-pantothenate + ATP = (R)-4'-phosphopantothenate + ADP + H(+) [RHEA:16373]
Step 3 of 5: phosphopantothenoylcysteine decarboxylase (EC 4.1.1.36); phosphopantothenate--cysteine ligase (CTP) (EC 6.3.2.5). Genes: coaBC (NCTC11224_01611, A0A2X2UE92)
  N-[(R)-4-phosphopantothenoyl]-L-cysteine + H(+) = (R)-4'-phosphopantetheine + CO2 [RHEA:16793]
  (R)-4'-phosphopantothenate + L-cysteine + CTP = N-[(R)-4-phosphopantothenoyl]-L-cysteine + CMP + diphosphate + H(+) [RHEA:19397]
Step 4 of 5: pantetheine-phosphate adenylyltransferase (EC 2.7.7.3). Genes: coaD (NCTC11224_04022, A0A174ILS6)
  (R)-4'-phosphopantetheine + ATP + H(+) = 3'-dephospho-CoA + diphosphate [RHEA:19801]
Step 5 of 5: dephospho-CoA kinase (EC 2.7.1.24). Genes: coaE (NCTC11224_05440, A0A174CGW7)
  3'-dephospho-CoA + ATP = ADP + CoA + H(+) [RHEA:18245]

Pathway: coenzyme A biosynthesis (cofactor biosynthesis) in Enterocloster clostridioformis.
